# Phosphonate and phosphinate metabolism - Tautonia plasticadhaerens
KEGG pathway tpla00440
Organism: Tautonia plasticadhaerens (Prokaryotes > Bacteria > Planctomycetota > Tautonia)
Genes are placed on KEGG's reference pathway by orthology. The organism may not use every step.
Class: Metabolism > Metabolism of other amino acids

## Reactions
- alpha-D-Ribose 1,2-cyclic phosphate 5-phosphate => D-Ribose 1,5-bisphosphate. alpha-D-Ribose 1,2-cyclic phosphate 5-phosphate + H2O <=> D-Ribose 1,5-bisphosphate (R10205, EC 3.1.4.55). Catalysed by phosphoribosyl 1,2-cyclic phosphate phosphodiesterase: phnP (ElP_46420).
